Organism: Lupinus albus
Source: MapMan bin assignment (PLAZA 5.0)

Genes assigned to this bin (2):
- Lalb_Chr01g0012021
- Lalb_Chr25g0278771

MapMan bin: Protein translocation > chloroplast > outer envelope TOC translocation system > regulatory factor (Toc12)
Identifier: 23.1.2.5
Parent bin: Protein translocation > chloroplast > outer envelope TOC translocation system
